# Propanoate metabolism - Branchiostoma floridae (Florida lancelet)
KEGG pathway bfo00640
Organism: Branchiostoma floridae (Florida lancelet) (Eukaryotes > Animals > other Chordates > Cephalochordates)
Derived from the reference map by orthology, which does not show that the pathway is active here.
Class: Metabolism > Carbohydrate metabolism

[Propanoyl-CoA metabolism, propanoyl-CoA => succinyl-CoA (module M00741, complete in this genome)]
(1) Propanoyl-CoA => (S)-Methylmalonyl-CoA. ATP + Propanoyl-CoA + HCO3- <=> ADP + Orthophosphate + (S)-Methylmalonyl-CoA (R01859, EC 6.4.1.3). Catalysed by propionyl-CoA carboxylase alpha subunit: 118428151; propionyl-CoA carboxylase beta subunit: 118430756.
(2) (S)-Methylmalonyl-CoA <=> (R)-Methylmalonyl-CoA. (R)-Methylmalonyl-CoA <=> (S)-Methylmalonyl-CoA (R02765, EC 5.1.99.1). Catalysed by methylmalonyl-CoA/ethylmalonyl-CoA epimerase: 118409746.
(3) (R)-Methylmalonyl-CoA <=> Succinyl-CoA (R00833, EC 5.4.99.2). Catalysed by methylmalonyl-CoA mutase: 118427472.

[Malonate semialdehyde pathway, propanoyl-CoA => acetyl-CoA (module M00013, partly present)]
(1) Propanoyl-CoA <=> Propenoyl-CoA. Electron-transferring flavoprotein + Propanoyl-CoA <=> Reduced electron-transferring flavoprotein + Propenoyl-CoA (R04432, EC 1.3.8.1). Catalysed by butyryl-CoA dehydrogenase: 118426086. Alternatively: Propanoyl-CoA + Oxygen <=> Propenoyl-CoA + Hydrogen peroxide (R12356, EC 1.3.3.6). Catalysed by acyl-CoA oxidase: 118404016, 118404017, 118404019, 118405022, 118408839, 118408935, 118422253, 118422279, 118425694.
(2) Propenoyl-CoA <=> 3-Hydroxypropionyl-CoA. 3-Hydroxypropionyl-CoA <=> Propenoyl-CoA + H2O (R03045, EC 4.2.1.17). Catalysed by enoyl-CoA hydratase: 118416087; enoyl-CoA hydratase / 3-hydroxyacyl-CoA dehydrogenase / 3,2-trans-enoyl-CoA isomerase: 118407380, 118430607; enoyl-CoA hydratase / long-chain 3-hydroxyacyl-CoA dehydrogenase: 118404846.
(3) 3-Hydroxypropionyl-CoA => 3-Hydroxypropanoate. 3-Hydroxypropanoate + CoA <=> 3-Hydroxypropionyl-CoA + H2O (R03158, EC 3.1.2.4). Catalysed by 3-hydroxyisobutyryl-CoA hydrolase: 118403329.
(4) 3-Hydroxypropanoate <=> 3-Oxopropanoate. Reaction R01608. No gene is listed for this step.
(5) 3-Oxopropanoate => Acetyl-CoA. 3-Oxopropanoate + CoA + NAD+ <=> Acetyl-CoA + CO2 + NADH + H+ (R00705, EC 1.2.1.18, 1.2.1.27). Catalysed by malonate-semialdehyde dehydrogenase (acetylating) / methylmalonate-semialdehyde dehydrogenase: 118429970. Alternatively: 3-Oxopropanoate + CoA + NADP+ <=> Acetyl-CoA + CO2 + NADPH + H+ (R00706, EC 1.2.1.18). Catalysed by malonate-semialdehyde dehydrogenase (acetylating) / methylmalonate-semialdehyde dehydrogenase: 118429970.

[Further reactions]
* Propanoyl-CoA <=> Propionyladenylate. Propionyladenylate + CoA <=> AMP + Propanoyl-CoA (R00926, EC 6.2.1.1, 6.2.1.17). Catalysed by acetyl-CoA synthetase: 118409447, 118421444, 118431945; propionyl-CoA synthetase: 118414488.
* Propionyladenylate <=> Propanoate. ATP + Propanoate <=> Diphosphate + Propionyladenylate (R01354, EC 6.2.1.1, 6.2.1.17). Catalysed by acetyl-CoA synthetase: 118409447, 118421444, 118431945; propionyl-CoA synthetase: 118414488.
* Thiamin diphosphate + 2-Oxobutanoate => 2-(alpha-Hydroxypropyl)thiamine diphosphate. 2-Oxobutanoate + Thiamin diphosphate <=> 2-(alpha-Hydroxypropyl)thiamine diphosphate + CO2 (R10996, EC 1.2.4.4). Catalysed by 2-oxoisovalerate dehydrogenase E1 component subunit alpha: 118409090, 118413846, 118420682; 2-oxoisovalerate dehydrogenase E1 component subunit beta: 118422807.
* 2-(alpha-Hydroxypropyl)thiamine diphosphate + Enzyme N6-(lipoyl)lysine <=> Enzyme N6-(S-propyldihydrolipoyl)lysine + Thiamin diphosphate (R10997, EC 1.2.4.4). Catalysed by 2-oxoisovalerate dehydrogenase E1 component subunit alpha: 118409090, 118413846, 118420682; 2-oxoisovalerate dehydrogenase E1 component subunit beta: 118422807.
* Enzyme N6-(S-propyldihydrolipoyl)lysine => Enzyme N6-(dihydrolipoyl)lysine + Propanoyl-CoA. Propanoyl-CoA + Enzyme N6-(dihydrolipoyl)lysine <=> CoA + Enzyme N6-(S-propyldihydrolipoyl)lysine (R10998, EC 2.3.1.168). Catalysed by 2-oxoisovalerate dehydrogenase E2 component (dihydrolipoyl transacylase): 118431906.
* Enzyme N6-(dihydrolipoyl)lysine => Enzyme N6-(lipoyl)lysine. Enzyme N6-(dihydrolipoyl)lysine + NAD+ <=> Enzyme N6-(lipoyl)lysine + NADH + H+ (R07618, EC 1.8.1.4). Catalysed by dihydrolipoyl dehydrogenase: 118408598.
* beta-Alanine <=> 3-Oxopropanoate. beta-Alanine + 2-Oxoglutarate <=> 3-Oxopropanoate + L-Glutamate (R00908, EC 2.6.1.19). Catalysed by 4-aminobutyrate aminotransferase / (S)-3-amino-2-methylpropionate transaminase: 118428881, 118429054, 118429106.
* Acetyl-CoA => Malonyl-CoA. ATP + Acetyl-CoA + HCO3- <=> ADP + Orthophosphate + Malonyl-CoA (R00742, EC 6.4.1.2). Catalysed by acetyl-CoA carboxylase / biotin carboxylase 1: 118407454.
* Malonyl-CoA => Acetyl-CoA. Malonyl-CoA <=> Acetyl-CoA + CO2 (R00233, EC 4.1.1.9). Catalysed by malonyl-CoA decarboxylase: 118423206.
* (S)-Methylmalonyl-CoA => Propanoyl-CoA. (S)-Methylmalonyl-CoA <=> Propanoyl-CoA + CO2 (R00923, EC 4.1.1.-). Catalysed by ethylmalonyl-CoA/methylmalonyl-CoA decarboxylase: 118410251.
* (S)-Methylmalonate semialdehyde => Propanoyl-CoA. (S)-Methylmalonate semialdehyde + CoA + NAD+ <=> Propanoyl-CoA + CO2 + NADH + H+ (R00935, EC 1.2.1.27). Catalysed by malonate-semialdehyde dehydrogenase (acetylating) / methylmalonate-semialdehyde dehydrogenase: 118429970.
* Succinate <=> Succinyl-CoA. GTP + Succinate + CoA <=> GDP + Orthophosphate + Succinyl-CoA (R00432, EC 6.2.1.4). Catalysed by succinyl-CoA synthetase alpha subunit: 118414813; succinyl-CoA synthetase beta subunit: 118415242, 118427389.

[Compounds on the reference map, across all species]
Acetyl-CoA; Oxaloacetate; Succinate; Thiamin diphosphate; Malonyl-CoA; Succinyl-CoA; beta-Alanine; Propanoyl-CoA; 2-Oxobutanoate; Glycerone phosphate; Propanoate; (S)-Lactate; 3-Oxopropanoate; (S)-Lactaldehyde; Propanal; Acrylic acid; Methylglyoxal; Propane-1,2-diol; (S)-Methylmalonyl-CoA; Propynoate; Lactoyl-CoA; Propenoyl-CoA; 3-Hydroxypropanoate; (R)-Methylmalonyl-CoA; Methylmalonate; 2-Methylcitrate; beta-Alanyl-CoA; Propanoyl phosphate; (Z)-But-2-ene-1,2,3-tricarboxylate; (2S,3R)-3-Hydroxybutane-1,2,3-tricarboxylate; Hydroxyacetone; 3-Hydroxypropionyl-CoA; Propane-1-ol; Propionyladenylate; 2-Hydroxybutanoic acid; 3-Oxopropionyl-CoA; (S)-Methylmalonate semialdehyde; Enzyme N6-(lipoyl)lysine; Enzyme N6-(dihydrolipoyl)lysine; 2-(alpha-Hydroxypropyl)thiamine diphosphate; Enzyme N6-(S-propyldihydrolipoyl)lysine; 2-Methyl-trans-aconitate

[Modules complete in this genome]
* Propanoyl-CoA metabolism, propanoyl-CoA => succinyl-CoA (M00741)

[Related pathways]
* Glycolysis / Gluconeogenesis; Citrate cycle (TCA cycle); Glycine, serine and threonine metabolism; Cysteine and methionine metabolism; Valine, leucine and isoleucine degradation; beta-Alanine metabolism; Pyruvate metabolism; C5-Branched dibasic acid metabolism; Pantothenate and CoA biosynthesis
